One subsystem of Gut microbiome atlas model msp_1378, a genome-scale metabolic model of unclassified Oscillibacter (metagenomic species pangenome msp_1378): 4 reactions.
The model file names no subsystems; reactions are grouped by the subsystem or pathway that their identifiers have in BiGG, VMH, KEGG or MetaCyc, so a group may be only a fragment of its pathway.

- H2O + Taurocholate ⇌ Taurine + Cholate in the cytosol. Taurocholate amidohydrolase (EC 3.5.1.24), no gene assigned.
- H2O + Taurochenodeoxycholate ⇌ Taurine + Chenodiol in the cytosol. chenodeoxycholoyltaurine amidohydrolase (EC 3.5.1.24, 3.5.1.74), no gene assigned.
- H2O + Glycochenodeoxycholate ⇌ Glycine + Chenodiol in the cytosol. Glycochenodeoxycholate amidohydrolase (EC 3.5.1.24), no gene assigned.
- H2O + Glycocholate ⇌ Glycine + Cholate in the cytosol. Glycocholate amidohydrolase (EC 3.5.1.24), no gene assigned.

Subsystem: Primary bile acid biosynthesis